O-Antigen nucleotide sugar biosynthesis - Methanoculleus bourgensis MAB1
KEGG pathway mema00541
Organism: Methanoculleus bourgensis MAB1 (Prokaryotes > Archaea > Methanobacteriota > Methanoculleus)
Genes are placed on KEGG's reference pathway by orthology. The organism may not use every step.
Class: Metabolism > Glycan biosynthesis and metabolism

## GDP-L-Fuc biosynthesis, GDP-Man => GDP-L-Fuc (module M01016, complete in this genome)
Step 1: GDP-mannose => GDP-4-dehydro-6-deoxy-D-mannose. GDP-mannose <=> GDP-4-dehydro-6-deoxy-D-mannose + H2O (R00888, EC 4.2.1.47). Catalysed by GDPmannose 4,6-dehydratase: gmd (MMAB1_1055).
Step 2: GDP-4-dehydro-6-deoxy-D-mannose => GDP-L-fucose. GDP-L-fucose + NADP+ <=> GDP-4-dehydro-6-deoxy-D-mannose + NADPH + H+ (R05692, EC 1.1.1.271). Catalysed by GDP-L-fucose synthase: MMAB1_1057.

## UDP-ManNAcA biosynthesis, UDP-GlcNAc => UDP-ManNAcA (module M01014, complete in this genome)
Step 1: UDP-N-acetyl-alpha-D-glucosamine <=> UDP-N-acetyl-D-mannosamine (R00420, EC 5.1.3.14). Catalysed by UDP-N-acetylglucosamine 2-epimerase (non-hydrolysing): wecB (MMAB1_3190).
Step 2: UDP-N-acetyl-D-mannosamine => UDP-N-acetyl-D-mannosaminouronate. UDP-N-acetyl-D-mannosamine + 2 NAD+ + H2O <=> UDP-N-acetyl-D-mannosaminouronate + 2 NADH + 2 H+ (R03317, EC 1.1.1.336). Catalysed by UDP-N-acetyl-D-mannosaminuronic acid dehydrogenase: MMAB1_1083, MMAB1_2730.

## dTDP-L-Rha biosynthesis, Glc-1P => dTDP-L-Rha (module M00793, partly present)
Step 1: D-Glucose 1-phosphate => dTDP-glucose. dTTP + D-Glucose 1-phosphate <=> Diphosphate + dTDP-glucose (R02328, EC 2.7.7.24). Catalysed by glucose-1-phosphate thymidylyltransferase: MMAB1_1835; UDP-N-acetylglucosamine diphosphorylase / glucose-1-phosphate thymidylyltransferase / UDP-N-acetylgalactosamine diphosphorylase / glucosamine-1-phosphate N-acetyltransferase / galactosamine-1-phosphate N-acetyltransferase: rfbA (MMAB1_1836).
Step 2: dTDP-glucose => dTDP-4-oxo-6-deoxy-D-glucose. dTDP-glucose <=> dTDP-4-oxo-6-deoxy-D-glucose + H2O (R06513, EC 4.2.1.46). Catalysed by dTDP-glucose 4,6-dehydratase: MMAB1_2317.
Step 3: dTDP-4-oxo-6-deoxy-D-glucose => dTDP-4-dehydro-beta-L-rhamnose. Reaction R06514. No gene is listed for this step.
Step 4: dTDP-4-dehydro-beta-L-rhamnose => dTDP-L-rhamnose. Reaction R02777. No gene is listed for this step.

## UDP-GalNAcA biosynthesis, UDP-GlcNAc => UDP-GalNAcA (module M01036, partly present)
Step 1: UDP-N-acetyl-alpha-D-glucosamine => UDP-N-acetyl-2-amino-2-deoxy-D-glucuronate. Reaction R00421. No gene is listed for this step.
Step 2: UDP-N-acetyl-2-amino-2-deoxy-D-glucuronate <=> UDP-N-acetyl-D-galactosaminuronic acid (R08706, EC 5.1.3.45). Catalysed by UDP-N-acetylglucosamine/UDP-N-acetyl-alpha-D-glucosaminouronate 4-epimerase: MMAB1_1426.
Step 3: From the substrate of step 1: UDP-N-acetyl-alpha-D-glucosamine <=> UDP-N-acetyl-D-galactosamine (R00418, EC 5.1.3.7). Catalysed by UDP-N-acetylglucosamine/UDP-N-acetyl-alpha-D-glucosaminouronate 4-epimerase: MMAB1_1426.
Step 4: UDP-N-acetyl-D-galactosamine => UDP-N-acetyl-D-galactosaminuronic acid. Reaction R06894. No gene is listed for this step.

## Further reactions
- UDP-2,3-diacetamido-2,3-dideoxy-alpha-D-glucuronate <=> UDP-2,3-diacetamido-2,3-dideoxy-alpha-D-mannuronate (R09600, EC 5.1.3.23). Catalysed by UDP-GlcNAc3NAcA epimerase: MMAB1_1080, MMAB1_2721.
- D-Mannose 1-phosphate <=> GDP-mannose. GTP + D-Mannose 1-phosphate <=> Diphosphate + GDP-mannose (R00885, EC 2.7.7.13). Catalysed by mannose-1-phosphate guanylyltransferase: rfbM (MMAB1_0345); mannose-1-phosphate guanylyltransferase / mannose-6-phosphate isomerase: epsM (MMAB1_1423).
- N-Acetyl-alpha-D-glucosamine 1-phosphate => UDP-N-acetyl-alpha-D-glucosamine. UTP + N-Acetyl-alpha-D-glucosamine 1-phosphate <=> Diphosphate + UDP-N-acetyl-alpha-D-glucosamine (R00416, EC 2.7.7.23). Catalysed by UDP-N-acetylglucosamine diphosphorylase / glucose-1-phosphate thymidylyltransferase / UDP-N-acetylgalactosamine diphosphorylase / glucosamine-1-phosphate N-acetyltransferase / galactosamine-1-phosphate N-acetyltransferase: rfbA.

## Modules complete in this genome
- GDP-L-Fuc biosynthesis, GDP-Man => GDP-L-Fuc (M01016)
- UDP-ManNAcA biosynthesis, UDP-GlcNAc => UDP-ManNAcA (M01014)
